Organism: Bradyrhizobium huanghuaihaiense. Proteins placed by automatic annotation (unreviewed entries).

Member: apolipoprotein N-acyltransferase (EC 2.3.1.269). Genes: lnt (IQ16_00287, A0A562S411)
  N-terminal S-1,2-diacyl-sn-glyceryl-L-cysteinyl-[lipoprotein] + a glycerophospholipid = N-acyl-S-1,2-diacyl-sn-glyceryl-L-cysteinyl-[lipoprotein] + a 2-acyl-sn-glycero-3-phospholipid + H(+) [RHEA:48228]

Pathway: lipoprotein biosynthesis (N-acyl transfer) (protein modification) in Bradyrhizobium huanghuaihaiense.
